EMBL GEMs Polynucleobacter duraquae MWH MoK4: Cofactor and Prosthetic Group Biosynthesis
Organism: Polynucleobacter duraquae MWH MoK4
119 reactions and 101 genes.
The model file names no subsystems; reactions are grouped by the subsystem or pathway that their identifiers have in BiGG, VMH, KEGG or MetaCyc, so a group may be only a fragment of its pathway.

- Chorismate + L-Glutamine => 4-amino-4-deoxychorismate + L-Glutamate in the cytosol. 4-amino-4-deoxychorismate synthase (EC 2.6.1.85), encoded by WP_046330250.1.
- 4-amino-4-deoxychorismate => 4-Aminobenzoate + H+ + Pyruvate in the cytosol. 4-aminobenzoate synthase (EC 4.1.3.38), encoded by WP_046330250.1 or WP_052728773.1.
- Glyceraldehyde 3-phosphate + H+ + Pyruvate => CO2 + 1-deoxy-D-xylulose 5-phosphate in the cytosol. 1-deoxy-D-xylulose 5-phosphate synthase (EC 2.2.1.7), encoded by WP_046330710.1.
- 1-deoxy-D-xylulose 5-phosphate + H+ + NADPH => 2-C-methyl-D-erythritol 4-phosphate + NADP+ in the cytosol. 1-deoxy-D-xylulose reductoisomerase (EC 1.1.1.267), encoded by WP_046330457.1.
- 2-C-methyl-D-erythritol 4-phosphate + CTP + H+ => 4-(cytidine 5'-diphospho)-2-C-methyl-D-erythritol + Diphosphate in the cytosol. 2-C-methyl-D-erythritol 4-phosphate cytidylyltransferase (EC 2.7.7.60), encoded by WP_082091954.1.
- 4-(cytidine 5'-diphospho)-2-C-methyl-D-erythritol + ATP => 2-phospho-4-(cytidine 5'-diphospho)-2-C-methyl-D-erythritol + ADP + H+ in the cytosol. 4-(cytidine 5'-diphospho)-2-C-methyl-D-erythritol kinase (EC 2.7.1.148), encoded by WP_046330885.1.
- 2-phospho-4-(cytidine 5'-diphospho)-2-C-methyl-D-erythritol => 2-C-methyl-D-erythritol 2,4-cyclodiphosphate + CMP in the cytosol. 2-C-methyl-D-erythritol 2,4-cyclodiphosphate synthase (EC 4.6.1.12), encoded by WP_046330166.1.
- 2-C-methyl-D-erythritol 2,4-cyclodiphosphate + NADH => 1-hydroxy-2-methyl-2-(E)-butenyl 4-diphosphate + H2O + NAD+ in the cytosol. 2C-methyl-D-erythritol 2,4 cyclodiphosphate dehydratase, encoded by WP_046330291.1.
- H+ + 1-hydroxy-2-methyl-2-(E)-butenyl 4-diphosphate + NADH => Dimethylallyl diphosphate + H2O + NAD+ in the cytosol. 1-hydroxy-2-methyl-2-(E)-butenyl 4-diphosphate reductase (dmpp) (EC 1.17.1.2), encoded by WP_046330609.1 or WP_046330729.1.
- Dimethylallyl diphosphate + Isopentenyl diphosphate => Geranyl diphosphate + Diphosphate in the cytosol. Dimethylallyltranstransferase (EC 2.5.1.1), encoded by WP_046330423.1 or WP_046330711.1.
- Geranyl diphosphate + Isopentenyl diphosphate => Farnesyl diphosphate + Diphosphate in the cytosol. Geranyltranstransferase (EC 2.5.1.10), encoded by WP_046330423.1 or WP_046330711.1 or WP_052728851.1.
- Farnesyl diphosphate + H2O + Protoheme => Heme O + Diphosphate in the cytosol. Heme O synthase (EC 2.5.1.-), encoded by WP_046330895.1.
- Farnesyl diphosphate + 5 Isopentenyl diphosphate => All-trans-Octaprenyl diphosphate + 5 Diphosphate in the cytosol. Octaprenyl pyrophosphate synthase (EC 2.5.1.90), encoded by WP_046329487.1.
- 1,4-Dihydroxy-2-naphthoate + All-trans-Octaprenyl diphosphate => 2-Demethylmenaquinone 8 + CO2 + H+ + Diphosphate in the cytosol. 1,4-dihydroxy-2-naphthoate octaprenyltransferase, no gene assigned.
- 2-Demethylmenaquinone 8 + S-Adenosyl-L-methionine => S-Adenosyl-L-homocysteine + H+ + Menaquinone 8 in the cytosol. S-adenosylmethione:2-demethylmenaquinone methyltransferase, encoded by WP_046330863.1.
- L-Aspartate + Menaquinone 8 => H+ + Iminoaspartate + Menaquinol 8 in the cytosol. L-aspartate oxidase, encoded by WP_046329905.1.
- Dihydroxyacetone phosphate + Iminoaspartate => 2 H2O + Phosphate + Quinolinate in the cytosol. Quinolinate synthase (EC 2.5.1.72), encoded by WP_046329907.1.
- 2 H+ + 5-Phospho-alpha-D-ribose 1-diphosphate + Quinolinate => CO2 + Nicotinate D-ribonucleotide + Diphosphate in the cytosol. Nicotinate-nucleotide diphosphorylase (carboxylating) (EC 2.4.2.19), encoded by WP_046329906.1.
- 4-Hydroxybenzoate + All-trans-Octaprenyl diphosphate => 3-Octaprenyl-4-hydroxybenzoate + Diphosphate in the cytosol. Hydroxybenzoate octaprenyltransferase (EC 2.5.1.39), encoded by WP_046330769.1.
- 3-Octaprenyl-4-hydroxybenzoate + H+ => 2-Octaprenylphenol + CO2 in the cytosol. Octaprenyl-hydroxybenzoate decarboxylase (EC 4.1.1.98), no gene assigned.
- 2-Octaprenylphenol + 0.5 O2 => 2-Octaprenyl-6-hydroxyphenol in the cytosol. 2-Octaprenylphenol hydroxylase, encoded by WP_052728819.1.
- Farnesyl diphosphate + 8 Isopentenyl diphosphate => 8 Diphosphate + Undecaprenyl diphosphate in the cytosol. Undecaprenyl diphosphate synthase (EC 2.5.1, 2.5.1.31, 2.5.1.), encoded by WP_046330459.1.
- H+ + 1-hydroxy-2-methyl-2-(E)-butenyl 4-diphosphate + NADH => H2O + Isopentenyl diphosphate + NAD+ in the cytosol. 1-hydroxy-2-methyl-2-(E)-butenyl 4-diphosphate reductase (ipdp) (EC 1.17.1.2), encoded by WP_046330609.1 or WP_046330729.1.
- 1-deoxy-D-xylulose 5-phosphate + NAD+ + O-Phospho-4-hydroxy-L-threonine => CO2 + H+ + 2 H2O + NADH + Pyridoxine 5'-phosphate + Phosphate in the cytosol. Pyridoxine 5'-phosphate synthase, encoded by WP_046330553.1 and WP_046330840.1.
- O2 + Pyridoxine 5'-phosphate => Hydrogen peroxide + Pyridoxal 5'-phosphate in the cytosol. Pyridoxine 5'-phosphate oxidase (EC 1.4.3.5), encoded by WP_046329787.1.
- D-Alanine + Pyridoxal 5'-phosphate => Pyridoxamine 5'-phosphate + Pyruvate in the cytosol. D-alanine transaminase, encoded by WP_046329560.1.
- H2O + O2 + Pyridoxamine 5'-phosphate => Hydrogen peroxide + Ammonium + Pyridoxal 5'-phosphate in the cytosol. Pyridoxamine 5'-phosphate oxidase (EC 1.4.3.5), encoded by WP_046329787.1.
- L-Alanine + Pyridoxal 5'-phosphate => Pyridoxamine 5'-phosphate + Pyruvate in the cytosol. Alanine transaminase, encoded by WP_046329560.1.
- ATP + L-Cysteine + 1-deoxy-D-xylulose 5-phosphate + L-Tyrosine => 4-Methyl-5-(2-phosphoethyl)-thiazole + L-Alanine + AMP + CO2 + H+ + H2O + Diphosphate + 4-Hydroxy-benzyl alcohol in the cytosol. Thiazole phosphate synthesis, encoded by WP_046329512.1 or WP_046331174.1.
- 2-Methyl-4-amino-5-hydroxymethylpyrimidine diphosphate + 4-Methyl-5-(2-phosphoethyl)-thiazole + H+ => Diphosphate + Thiamin monophosphate in the cytosol. Thiamine-phosphate diphosphorylase (EC 2.5.1.3), encoded by WP_046330131.1 or WP_046330132.1.
- ATP + Thiamin monophosphate => ADP + Thiamine diphosphate in the cytosol. Thiamine-phosphate kinase (EC 2.7.4.16), encoded by WP_046329512.1.
- H2O + Thiamine diphosphate => H+ + Phosphate + Thiamin monophosphate in the cytosol. Thiamin pyrophosphatase (EC 3.6.1.15), encoded by WP_046330465.1.
- ATP + Dihydropteroate + L-Glutamate => ADP + 7,8-Dihydrofolate + H+ + Phosphate in the cytosol. Dihydrofolate synthase (EC 6.3.2.17), encoded by WP_082091959.1.
- 7,8-Dihydrofolate + H+ + NADPH <=> NADP+ + 5,6,7,8-Tetrahydrofolate in the cytosol. Dihydrofolate reductase (EC 1.5.1.3), encoded by WP_046330583.1.
- ATP + L-Cysteine + L-Glutamate => ADP + Gamma-L-Glutamyl-L-cysteine + H+ + Phosphate in the cytosol. Gamma-glutamylcysteine synthetase (EC 6.3.2.2), no gene assigned.
- ATP + Gamma-L-Glutamyl-L-cysteine + Glycine => ADP + Reduced glutathione + H+ + Phosphate in the cytosol. Glutathione synthetase (EC 6.3.2.3), encoded by WP_046330915.1.
- ATP + L-Glutamate + TRNA (Glu) => AMP + L-Glutamyl-tRNA(Glu) + Diphosphate in the cytosol. Glutamyl-tRNA synthetase (EC 6.1.1.24), encoded by WP_046330179.1.
- L-Glutamyl-tRNA(Glu) + H+ + NADPH => L-Glutamate 1-semialdehyde + NADP+ + TRNA (Glu) in the cytosol. Glutamyl-tRNA reductase (EC 1.2.1.70), encoded by WP_046329436.1.
- L-Glutamate 1-semialdehyde <=> 5-Amino-4-oxopentanoate in the cytosol. Glutamate-1-semialdehyde aminotransferase (EC 5.4.3.8), encoded by WP_046329522.1 or WP_046330037.1 or WP_046330044.1.
- 2 5-Amino-4-oxopentanoate => H+ + 2 H2O + Porphobilinogen in the cytosol. Porphobilinogen synthase (EC 4.2.1.24), encoded by WP_046331023.1.
- H2O + 4 Porphobilinogen => Hydroxymethylbilane + 4 Ammonium in the cytosol. Hydroxymethylbilane synthase (EC 4.3.1.8), encoded by WP_046329781.1.
- Hydroxymethylbilane => H2O + Uroporphyrinogen III in the cytosol. Uroporphyrinogen-III synthase (EC 4.2.1.75), encoded by WP_046329782.1.
- 2 S-Adenosyl-L-methionine + Uroporphyrinogen III => 2 S-Adenosyl-L-homocysteine + Dihydrosirohydrochlorin + H+ in the cytosol. Uroporphyrinogen methyltransferase (EC 2.1.1.107), encoded by WP_046331069.1.
- Dihydrosirohydrochlorin + NAD+ => H+ + NADH + Sirohydrochlorin in the cytosol. Sirohydrochlorin dehydrogenase (NAD) (EC 1.3.1.76), encoded by WP_046331069.1.
- Fe2+ + Sirohydrochlorin => 3 H+ + Siroheme in the cytosol. Sirohydrochlorin ferrochelatase (EC 4.99.1.4), encoded by WP_046331069.1.
- 4 H+ + Uroporphyrinogen III => 4 CO2 + Coproporphyrinogen III in the cytosol. Uroporphyrinogen decarboxylase (uroporphyrinogen III) (EC 4.1.1.37), encoded by WP_046329361.1.
- Coproporphyrinogen III + 2 H+ + O2 => 2 CO2 + 2 H2O + Protoporphyrinogen IX in the cytosol. Coproporphyrinogen oxidase (O2 required) (EC 1.3.3.3), encoded by WP_046331103.1.
- 1.5 O2 + Protoporphyrinogen IX => 3 H2O + Protoporphyrin in the cytosol. Protoporphyrinogen oxidase (aerobic) (EC 1.3.3.4), encoded by WP_046329434.1 or WP_046330930.1 or WP_046331053.1.
- Fe2+ + Protoporphyrin => 2 H+ + Protoheme in the cytosol. Ferrochelatase (EC 4.99.1.1), encoded by WP_046330757.1.
- 2 S-Adenosyl-L-methionine + Coproporphyrinogen III => 2 CO2 + 2 5'-Deoxyadenosine + 2 L-Methionine + Protoporphyrinogen IX in the cytosol. Oxygen Independent coproporphyrinogen-III oxidase (EC 1.3.99.22), encoded by WP_046329916.1.
- 5'-Deoxyadenosine + H2O => 5'-deoxyribose + Adenine in the cytosol. 5'-deoxyadenosine nuclosidase, no gene assigned.
- L-Glutamate + 2-Oxo-3-hydroxy-4-phosphobutanoate <=> 2-Oxoglutarate + O-Phospho-4-hydroxy-L-threonine in the cytosol. O-Phospho-4-hydroxy-L-threonine:2-oxoglutarate aminotransferase (EC 2.6.1.52), encoded by WP_046330615.1.
- H2O + O-Phospho-4-hydroxy-L-threonine => 4-Hydroxy-L-threonine + Phosphate in the cytosol. 4-Hydroxy-L-threonine synthase (EC 4.2.3.1), encoded by WP_046330528.1.
- 4-Hydroxy-L-threonine + ATP => ADP + H+ + O-Phospho-4-hydroxy-L-threonine in the cytosol. 4-Hydroxy-L-threonine kinase (EC 2.7.1), no gene assigned.
- 2-Demethylmenaquinol 8 + S-Adenosyl-L-methionine => S-Adenosyl-L-homocysteine + H+ + Menaquinol 8 in the cytosol. S-adenosylmethione:2-demthylmenaquinole methyltransferase (menaquinone 8) (EC 2.1.1.163), encoded by WP_046330863.1.
- 5-amino-1-(5-phospho-D-ribosyl)imidazole + H2O => 4-Amino-2-methyl-5-phosphomethylpyrimidine + 2 Formate + 4 H+ in the cytosol. 4-amino-2-methyl-5-phosphomethylpyrimidine synthetase, encoded by WP_046330135.1.
- 4-Amino-2-methyl-5-phosphomethylpyrimidine + ATP => 2-Methyl-4-amino-5-hydroxymethylpyrimidine diphosphate + ADP in the cytosol. Phosphomethylpyrimidine kinase (EC 2.7.4.7), encoded by WP_046330131.1.
- 2-Methyl-4-amino-5-hydroxymethylpyrimidine diphosphate + H2O => 4-Amino-2-methyl-5-phosphomethylpyrimidine + H+ + Phosphate in the cytosol. 2-Methyl-4-amino-5-hydroxymethylpyrimidine diphosphatase, encoded by WP_046330465.1.
- 5-amino-1-(5-phospho-D-ribosyl)imidazole + H2O + NAD+ => 4-Amino-2-methyl-5-phosphomethylpyrimidine + 2 Formate + 3 H+ + NADH in the cytosol. 4-amino-2-methyl-5-phosphomethylpyrimidine synthetase, encoded by WP_046330135.1.
- L-Aspartate + Ubiquinone-8 => H+ + Iminoaspartate + Ubiquinol-8 in the cytosol. L-aspartate oxidase, encoded by WP_046329905.1.
- L-Aspartate + Fumarate => H+ + Iminoaspartate + Succinate in the cytosol. L-aspartate oxidase (EC 1.5.99), encoded by WP_046329905.1.
- L-Aspartate + O2 => H+ + Hydrogen peroxide + Iminoaspartate in the cytosol. L-aspartate oxidase (EC 1.4.3.16), encoded by WP_046329905.1.
- L-Cysteine + Dethiobiotin => L-Alanine + Biotin + 2 H+ in the cytosol. Biotin synthase (ala-L producing), encoded by WP_082091856.1.
- Dethiobiotin + 2 Sulfur <=> Biotin + Hydrogen sulfide in the cytosol. Biotin synthase (EC 2.8.1.6), no gene assigned.
- S-Adenosyl-L-methionine + Dethiobiotin + Sulfur => Biotin + 5'-Deoxyadenosine + H+ + L-Methionine in the cytosol. Biotin synthase (EC 2.8.1.6), encoded by WP_082091856.1.
- Chorismate => 4-Hydroxybenzoate + Pyruvate in the cytosol. Chorismate pyruvate lyase (EC 4.1.3.40), encoded by WP_052728739.1.
- GTP + H2O => Cyclic pyranopterin monophosphate + Diphosphate in the cytosol. Cyclic pyranopterin monophosphate synthase (EC 4.1.99.18), encoded by WP_046330572.1 and WP_046330801.1.
- Cyclic pyranopterin monophosphate + Cu2+ + 2 MoaD Protein with thiocarboxylate => 5 H+ + 2 MoaD Protein with carboxylate + Molybdopterin in the cytosol. Molybdopterin synthase, encoded by WP_046330526.1 and WP_046330527.1.
- ATP + H+ + MoaD Protein with carboxylate => MoaD Protein with bound AMP + Diphosphate in the cytosol. Molybdopterin synthase sulfurylase, encoded by WP_046330911.1.
- IscS with bound sulfur + MoaD Protein with bound AMP + NADH => AMP + IscS sulfur acceptor protein + MoaD Protein with thiocarboxylate + NAD+ in the cytosol. MoaD sulfuration (nadh, assumed), encoded by WP_046330507.1 and WP_046330527.1.
- L-Cysteine + IscS sulfur acceptor protein => L-Alanine + IscS with bound sulfur in the cytosol. ISC Cysteine desulfuration, encoded by WP_046330507.1.
- [2Fe-1S] desulfurated iron-sulfur cluster + IscS with bound sulfur + IscU scaffold protein => 4 H+ + IscS sulfur acceptor protein + IscU with bound [2Fe-2S] cluster in the cytosol. ISC [2Fe-2S] regeneration, encoded by WP_046330506.1 and WP_046330507.1.
- FADH2 + 2 Fe2+ + 2 IscS with bound sulfur + IscU with bound [2Fe-2S] cluster => FAD + 6 H+ + 2 IscS sulfur acceptor protein + IscU with two bound [2Fe-2S] clusters in the cytosol. ISC [2Fe-2S] Synthesis II, encoded by WP_046330506.1 and WP_046330507.1 and WP_082091942.1.
- FADH2 + 2 H+ + IscU with two bound [2Fe-2S] clusters => FAD + IscU with bound [4Fe-4S] cluster in the cytosol. ISC [4Fe-4S] Reduction, encoded by WP_046330506.1.
- 4 H+ + IscU with bound [4Fe-4S] cluster => [4Fe-4S] iron-sulfur cluster + IscU scaffold protein in the cytosol. ISC [4Fe-4S] Transfer, encoded by WP_046330505.1 and WP_046330506.1.
- [4Fe-4S] iron-sulfur cluster + 2 S-Adenosyl-L-methionine + H+ + NAD+ + Octanoate (protein bound) => [2Fe-2S] iron-sulfur cluster + 2 5'-Deoxyadenosine + 2 Fe2+ + Lipoate (protein bound) + 2 L-Methionine + NADH in the cytosol. Lipoate synthase, encoded by WP_046330920.1.
- [2Fe-2S] iron-sulfur cluster + S-Adenosyl-L-methionine + Dethiobiotin => [2Fe-1S] desulfurated iron-sulfur cluster + Biotin + 5'-Deoxyadenosine + H+ + L-Methionine in the cytosol. Biotin synthase, encoded by WP_082091856.1.
- 4 H+ + IscU with bound [2Fe-2S] cluster => [2Fe-2S] iron-sulfur cluster + IscU scaffold protein in the cytosol. ISC [2Fe-2S] Transfer, encoded by WP_046330505.1 and WP_046330506.1.
- ATP + H+ + Molybdopterin => Adenylated molybdopterin + Diphosphate in the cytosol. Molybdopterin adenylyltransferase (EC 2.7.7.75), encoded by WP_046330587.1.
- Molybdenum cofactor + Adenylated molybdopterin => AMP + Bis-molybdenum cofactor + Cu2+ in the cytosol. Bis-molybdenum cofactor synthase, encoded by WP_052728804.1.
- Bis-molybdenum cofactor + GTP + H+ => Bis-molybdopterin mono-guanine dinucleotide + Diphosphate in the cytosol. Bis-molybdopterin guanine dinucleotide synthase (single GDP), encoded by WP_046330573.1 or WP_052728737.1.
- Bis-molybdopterin mono-guanine dinucleotide + GTP + H+ => Bis-molybdopterin guanine dinucleotide + Diphosphate in the cytosol. Bis-molybdopterin guanine dinucleotide synthase, encoded by WP_046330573.1 or WP_052728737.1.
- 2 H+ + Molybdate + Adenylated molybdopterin => AMP + Cu2+ + H2O + Molybdenum cofactor in the cytosol. Molybdenum cofactor synthase, encoded by WP_052728804.1.
- D-Ribulose 5-phosphate => 3,4-dihydroxy-2-butanone 4-phosphate + Formate + H+ in the cytosol. 3,4-Dihydroxy-2-butanone-4-phosphate synthase (EC 4.1.99.12), encoded by WP_046329547.1.
- 4-(1-D-Ribitylamino)-5-aminouracil + 3,4-dihydroxy-2-butanone 4-phosphate => 6,7-Dimethyl-8-(1-D-ribityl)lumazine + 2 H2O + Phosphate in the cytosol. Riboflavin synthase (EC 2.5.1.78), encoded by WP_082091865.1.
- 2 6,7-Dimethyl-8-(1-D-ribityl)lumazine => 4-(1-D-Ribitylamino)-5-aminouracil + Riboflavin in the cytosol. Riboflavin synthase (EC 2.5.1.9), encoded by WP_046329552.1 or WP_082091865.1.
- ATP + Riboflavin => ADP + FMN + H+ in the cytosol. Riboflavin kinase (EC 2.7.1.26), encoded by WP_046330734.1.
- ATP + FMN + H+ => FAD + Diphosphate in the cytosol. FMN adenylyltransferase (EC 2.7.7.2), encoded by WP_046330734.1.
- H+ + O-Succinylbenzoyl-CoA => 1,4-dihydroxy-2-napthoyl-CoA + H2O in the cytosol. 1,4-dihydroxy-2-napthoyl-CoA synthase, no gene assigned.
- 1,4-dihydroxy-2-napthoyl-CoA + H2O => CoA + 1,4-Dihydroxy-2-naphthoate + H+ in the cytosol. 1,4-dihydroxy-2-napthoyl-CoA thioesterase, encoded by WP_046330339.1.
- D-Erythrose 4-phosphate + H2O + NAD+ <=> 4-Phospho-D-erythronate + 2 H+ + NADH in the cytosol. Erythrose 4-phosphate dehydrogenase (EC 1.2.1.72), no gene assigned.
- 4-Phospho-D-erythronate + NAD+ <=> H+ + NADH + 2-Oxo-3-hydroxy-4-phosphobutanoate in the cytosol. Erythronate 4-phosphate (4per) dehydrogenase (EC 1.1.1.290), no gene assigned.
- ATP + GDP => AMP + H+ + Guanosine 3',5'-bis(diphosphate) in the cytosol. GDP diphosphokinase (EC 2.7.6.5), encoded by WP_046329921.1.
- H2O + Guanosine 3',5'-bis(diphosphate) => GDP + Diphosphate in the cytosol. Guanosine-3',5'-bis(diphosphate) 3'-diphosphatase (EC 3.1.7.2), encoded by WP_046329921.1.
- GTP + H2O => 2-Amino-4-hydroxy-6-(erythro-1,2,3-trihydroxypropyl)dihydropteridine triphosphate + Formate + H+ in the cytosol. GTP cyclohydrolase I (EC 3.5.4.16), encoded by WP_046329574.1 or WP_046329818.1 or WP_046330709.1.
- 2-Amino-4-hydroxy-6-(erythro-1,2,3-trihydroxypropyl)dihydropteridine triphosphate + H2O => Dihydroneopterin monophosphate + H+ + Diphosphate in the cytosol. Dihydroneopterin triphosphate pyrophosphatase (EC 3.6.1.67), encoded by WP_046329476.1 or WP_046329744.1 or WP_046330860.1 or WP_046331046.1 or WP_052728854.1.
- Dihydroneopterin monophosphate + H2O => Dihydroneopterin + Phosphate in the cytosol. Dihydroneopterin monophosphate dephosphorylase (EC 3.6.1.-), encoded by WP_046329744.1 or WP_046331046.1 or WP_052728854.1 or WP_082091890.1.
- GTP + 3 H2O => 2,5-Diamino-6-(ribosylamino)-4-(3H)-pyrimidinone 5'-phosphate + Formate + 2 H+ + Diphosphate in the cytosol. GTP cyclohydrolase II (25drapp) (EC 3.5.4.25), encoded by WP_046329547.1.
- 2,5-Diamino-6-(ribosylamino)-4-(3H)-pyrimidinone 5'-phosphate + H+ + H2O => 5-Amino-6-(5'-phosphoribosylamino)uracil + Ammonium in the cytosol. Diaminohydroxyphosphoribosylaminopryrimidine deaminase (25drapp) (EC 3.5.4.26), encoded by WP_046329551.1.
- 5-Amino-6-(5'-phosphoribosylamino)uracil + H+ + NADPH => 5-Amino-6-(5'-phosphoribitylamino)uracil + NADP+ in the cytosol. 5-amino-6-(5-phosphoribosylamino)uracil reductase (EC 1.1.1.193), encoded by WP_046329551.1.
- 5-Amino-6-(5'-phosphoribitylamino)uracil + H2O => 4-(1-D-Ribitylamino)-5-aminouracil + Phosphate in the cytosol. Pyrimidine phosphatase (EC 3.1.3.-), no gene assigned.
- ATP + GTP => AMP + Guanosine 3'-diphosphate 5'-triphosphate + H+ in the cytosol. GTP diphosphokinase (EC 2.7.6.5), encoded by WP_046331209.1.
- Guanosine 3'-diphosphate 5'-triphosphate + H2O => GTP + Diphosphate in the cytosol. Guanosine 3'-diphosphate 5'-triphosphate 3'-diphosphatase (EC 3.1.7.2), encoded by WP_046329921.1.
- Guanosine 3'-diphosphate 5'-triphosphate + H2O => H+ + Phosphate + Guanosine 3',5'-bis(diphosphate) in the cytosol. Guanosine-5'-triphosphate,3'-diphosphate diphosphatase (EC 3.6.1.40), encoded by WP_046329990.1.
- 4-Amino-5-hydroxymethyl-2-methylpyrimidine + ATP => 4-Amino-2-methyl-5-phosphomethylpyrimidine + ADP + H+ in the cytosol. Hydroxymethylpyrimidine kinase (ATP) (EC 2.7.1.49), encoded by WP_046330131.1.
- H+ + Octanoyl-ACP (n-C8:0ACP) => Acyl carrier protein + Octanoate (protein bound) in the cytosol. Lipoyl(octanoyl) transferase, encoded by WP_046330921.1.
- 3-Methyl-2-oxobutanoate + H2O + 5,10-Methylenetetrahydrofolate => 2-Dehydropantoate + 5,6,7,8-Tetrahydrofolate in the cytosol. 3-methyl-2-oxobutanoate hydroxymethyltransferase (EC 2.1.2.11), encoded by WP_046330754.1.
- 2-Dehydropantoate + H+ + NADPH => NADP+ + (R)-Pantoate in the cytosol. 2-dehydropantoate 2-reductase (EC 1.1.1.169), encoded by WP_046330579.1 or WP_082091924.1.
- Beta-Alanine + ATP + (R)-Pantoate => AMP + H+ + (R)-Pantothenate + Diphosphate in the cytosol. Pantothenate synthase (EC 6.3.2.1), encoded by WP_046329775.1.
- ATP + (R)-Pantothenate => D-4'-Phosphopantothenate + ADP + H+ in the cytosol. Pantothenate kinase (EC 2.7.1.33), encoded by WP_046330927.1.
- D-4'-Phosphopantothenate + CTP + L-Cysteine => N-((R)-4-Phosphopantothenoyl)-L-cysteine + CMP + H+ + Diphosphate in the cytosol. Phosphopantothenate-cysteine ligase (EC 6.3.2.5), encoded by WP_046330736.1.
- N-((R)-4-Phosphopantothenoyl)-L-cysteine + H+ => CO2 + Pantetheine 4'-phosphate in the cytosol. Phosphopantothenoylcysteine decarboxylase (EC 4.1.1.36), encoded by WP_046330736.1.
- ATP + H+ + Pantetheine 4'-phosphate => Dephospho-CoA + Diphosphate in the cytosol. Pantetheine-phosphate adenylyltransferase (EC 2.7.7.3), encoded by WP_046330889.1.
- ATP + Dephospho-CoA => ADP + CoA + H+ in the cytosol. Dephospho-CoA kinase (EC 2.7.1.24), encoded by WP_082091859.1.
- H2O + NAD+ => AMP + 2 H+ + NMN in the cytosol. NAD diphosphatase (EC 3.6.1.9), encoded by WP_046330466.1.
- ATP + H+ + NMN => NAD+ + Diphosphate in the cytosol. Nicotinamide-nucleotide adenylyltransferase (EC 2.7.7.18), encoded by WP_046329755.1.
- ATP + NAD+ => ADP + H+ + NADP+ in the cytosol. NAD kinase (EC 2.7.1.23), encoded by WP_046331282.1.
- ATP + Deamino-NAD+ + Ammonium => AMP + H+ + NAD+ + Diphosphate in the cytosol. NAD synthase (nh3) (EC 6.3.1.5), encoded by WP_046331115.1.
- ATP + N Ribosylnicotinamide C11H15N2O5 => ADP + H+ + NMN in the cytosol. Ribosylnicotinamide kinase (EC 2.7.1.22), encoded by WP_052728756.1.